suberin monomers biosynthesis

Organism: Linum usitatissimum
Source: FlaxCyc enzyme list, placed on PMN pathways by enzyme name (computationally predicted pathway/genome database)

Reactions in order:
1. L-phenylalanine => trans-cinnamate + ammonium (EC 4.3.1.25, 4.3.1.24; PHENYLALANINE-AMMONIA-LYASE-RXN)
   enzyme: phenylalanine ammonia-lyase, encoded by LUS10040416.G, LUS10001405.G, LUS10013805.G, LUS10023531.G, LUS10026518.G
2. H+ + trans-cinnamate + dioxygen + NADPH => H2O + NADP+ + 4-coumarate (EC 1.14.13.11; TRANS-CINNAMATE-4-MONOOXYGENASE-RXN)
   enzyme: cinnamate 4-hydroxylase, encoded by LUS10034449.G, LUS10019110.G, LUS10021671.G, LUS10035011.G, LUS10027598.G
3. H+ + 4-coumarate + NADPH + dioxygen => trans-caffeate + H2O + NADP+ (EC 1.14.14.96; RXN-1103)
   enzyme: 4-coumarte,NADPH:oxygen oxidoreductase (3-hydroxylating), encoded by LUS10020849.G, LUS10033522.G
4. trans-caffeate + coenzyme A + ATP => (E)-caffeoyl-CoA + AMP + diphosphate (EC 6.2.1.12; RXN-1126)
   no enzyme is linked to this step in the database
5. S-adenosyl-L-methionine + (E)-caffeoyl-CoA => H+ + feruloyl-CoA + S-adenosyl-L-homocysteine (EC 2.1.1.104; CAFFEOYL-COA-O-METHYLTRANSFERASE-RXN)
   enzyme: caffeoyl-CoA O-methyltransferase, encoded by LUS10036339.G, LUS10014074.G, LUS10027888.G, LUS10012913.G, LUS10002837.G, LUS10021804.G, LUS10010276.G, LUS10034584.G, LUS10019841.G, LUS10009484.G
6. S-adenosyl-L-methionine + trans-caffeate => H+ + ferulate + S-adenosyl-L-homocysteine (EC 2.1.1.68; RXN-1104)
   enzyme: caffeate O-methyltransferase, encoded by LUS10030187.G, LUS10012913.G, LUS10016939.G, LUS10015576.G, LUS10032929.G, LUS10006079.G, LUS10009442.G, LUS10009484.G, LUS10014825.G
   follows step 3
7. ferulate + ATP + coenzyme A => feruloyl-CoA + AMP + diphosphate (EC 6.2.1.34; 6.2.1.34-RXN)
   no enzyme is linked to this step in the database
8. feruloyl-CoA + tyramine => H+ + N-feruloyltyramine + coenzyme A (EC 2.3.1.110; TYRAMINE-N-FERULOYLTRANSFERASE-RXN)
   no enzyme is linked to this step in the database
   follows step 5
9. oleoyl-CoA + H2O => H+ + oleate + coenzyme A (EC 3.1.2.2; RXN-9666)
   no enzyme is linked to this step in the database
10. oleate + dioxygen + a reduced [NADPH-hemoprotein reductase] => 18-hydroxyoleate + an oxidized [NADPH-hemoprotein reductase] + H2O (EC 1.14.14.80; RXN-16400)
   no enzyme is linked to this step in the database
11. 18-hydroxyoleate + NADP+ => 18-oxo-oleate + NADPH + H+ (EC 1.1.1; RXN-16416)
   enzyme: 18-hydroxyoleate dehydrogenase, encoded by LUS10015012.G, LUS10030458.G, LUS10030459.G, LUS10030460.G, LUS10030456.G, LUS10030457.G, LUS10030462.G, LUS10002957.G, LUS10027406.G, LUS10003176.G, LUS10037640.G, LUS10032641.G, LUS10031663.G, LUS10015623.G, LUS10032347.G, LUS10003833.G, LUS10024487.G, LUS10012816.G, LUS10012817.G, LUS10012818.G, LUS10017827.G, LUS10026606.G, LUS10009914.G, LUS10038891.G
12. 18-oxo-oleate + NADP+ + H2O => α,ω-9Z-octadecenedioate + NADPH + 2 H+ (EC 1.2.1; RXN-16417)
   no enzyme is linked to this step in the database
13. α,ω-9Z-octadecenedioate + coenzyme A + ATP => ω-carboxy-(9Z)-octadec-9-enoyl-CoA + diphosphate + AMP (EC 6.2.1.3; RXN-16418)
   no enzyme is linked to this step in the database
14. palmitoyl-CoA + H2O => H+ + palmitate + coenzyme A (EC 3.1.2.2; PALMITOYL-COA-HYDROLASE-RXN)
   enzyme: palmitoyl-CoA thioesterase, encoded by LUS10030385.G, LUS10041047.G, LUS10008740.G, LUS10008741.G, LUS10002148.G, LUS10037853.G
15. palmitate + dioxygen + a reduced [NADPH-hemoprotein reductase] => 16-hydroxypalmitate + an oxidized [NADPH-hemoprotein reductase] + H2O (EC 1.14.14.80; RXN-16398)
   no enzyme is linked to this step in the database
16. 16-hydroxypalmitate + coenzyme A + ATP => 16-hydroxypalmitoyl-CoA + diphosphate + AMP (EC 6.2.1.3; RXN-16389)
   no enzyme is linked to this step in the database
17. docosanoyl-CoA + NADPH + dioxygen + H+ => 22-hydroxy-docosanoyl-CoA + NADP+ + H2O (EC 1.14.13; RXN-12155)
   no enzyme is linked to this step in the database
18. 22-hydroxy-docosanoyl-CoA + NADP+ => 22-oxo-docosanoyl-CoA + NADPH + H+ (EC 1.1.1; RXN-12156)
   no enzyme is linked to this step in the database
19. 22-oxo-docosanoyl-CoA + NADP+ + H2O => 22-carboxy-docosanoyl-CoA + NADPH + 2 H+ (EC 1.2.1; RXN-12157)
   no enzyme is linked to this step in the database

Genes (59): LUS10040416.G, LUS10001405.G, LUS10013805.G, LUS10023531.G, LUS10026518.G, LUS10034449.G, LUS10019110.G, LUS10021671.G, LUS10035011.G, LUS10027598.G, LUS10020849.G, LUS10033522.G, LUS10036339.G, LUS10014074.G, LUS10027888.G, LUS10012913.G, LUS10002837.G, LUS10021804.G, LUS10010276.G, LUS10034584.G, LUS10019841.G, LUS10009484.G, LUS10030187.G, LUS10016939.G, LUS10015576.G, LUS10032929.G, LUS10006079.G, LUS10009442.G, LUS10014825.G, LUS10015012.G, LUS10030458.G, LUS10030459.G, LUS10030460.G, LUS10030456.G, LUS10030457.G, LUS10030462.G, LUS10002957.G, LUS10027406.G, LUS10003176.G, LUS10037640.G, LUS10032641.G, LUS10031663.G, LUS10015623.G, LUS10032347.G, LUS10003833.G, LUS10024487.G, LUS10012816.G, LUS10012817.G, LUS10012818.G, LUS10017827.G, LUS10026606.G, LUS10009914.G, LUS10038891.G, LUS10030385.G, LUS10041047.G, LUS10008740.G, LUS10008741.G, LUS10002148.G, LUS10037853.G

Identifier: PWY-1121
Pathway class: Metabolic Clusters; Plant Cell Structures
Linked pathways: docosanoyl-CoA -> very long chain fatty acid biosynthesis; palmitoyl-CoA -> palmitate biosynthesis II (bacteria and plants); oleoyl-CoA -> oleate biosynthesis I (plants); L-phenylalanine -> L-phenylalanine biosynthesis II
Evidence in the reference record: experimental
References: PMID 19525321

Summary (from the reference record of this pathway):
Suberin is a polymeric plant cell wall constituent mainly found in the epidermal tissues of underground plant parts. Suberin consists of two domains, a polyaromatic and a polyaliphatic domain. The polyaromatics are predominately located within the primary cell wall, and the polyaliphatics are located between the primary cell wall and the plasmalemma. The two domains are supposed to be cross-linked. The exact qualitative and quantitative composition of suberin monomers varies in different species. The major monomers found in the potato tuber polyaliphatics are ω-hydroxyacids (mainly 18-hydroxyoleate) and α,ω-diacids (mainly octadecenedioate). The monomers of the polyaromatics are hydroxycinnamic acids and derivatives. N-feruloyltyramine is a major aromatic monomer found in suberized potato tubers. In addition to the aromatics and aliphatics components, glycerol has been reported a major suberin component in potato. The role of glycerol is proposed to interlink aliphatic monomers, and possibly also to link polyaliphatics to polyaromatics, during suberin polymer assembly. The polymerization step of aromatic monomers has been shown to involve a peroxidase reaction. Note that the biosynthesis of suberin aliphatic monomers shares the same upstream reactions with cutin biosynthesis, and the biosynthesis of aromatics shares the same upstream reactions with lignin biosynthesis. Although both suberin and cutin contain aliphatic monomers, suberin differs from cutin by the chain length of aliphatic monomers, which can range from C16 to C32. The pathway depicted here represents the biosynthesis of the major suberin monomers, namely 18-hydroxyoleate, octadecenedioate, and N-feruloyltyramine, characterized in potato, as well as very long chain aliphatic monomers found in many plants.
